Gilvimarinus sp. DA14

Carbohydrate-active enzymes of this genome, by CAZy family (locus or protein name [GenBank protein]).
Taxonomy ID: 2956798
Lineage: cellular organisms; Bacteria; Pseudomonadati; Pseudomonadota; Gammaproteobacteria; Cellvibrionales; Cellvibrionaceae; Gilvimarinus; unclassified Gilvimarinus
Glycoside Hydrolases (GH) in 98 proteins; GlycosylTransferases (GT) in 35 proteins; Polysaccharide Lyases (PL) in 21 proteins; Carbohydrate Esterases (CE) in 14 proteins; Auxiliary Activitys (AA) in 3 proteins; Carbohydrate-Binding Modules (CBM) in 53 proteins

GH2
  NHM04_02225 [UTF60636.1]
GH3
  NHM04_00480 [UTF60304.1]
  NHM04_16810 [UTF60111.1]
GH5
  NHM04_09985 [UTF58809.1]
  NHM04_07325 [UTF61591.1]
  NHM04_15805 [UTF59917.1]
  NHM04_01205 [UTF60443.1]
  NHM04_11975 [UTF59193.1]
  NHM04_09035 [UTF58626.1]
  NHM04_07890 [UTF61700.1]
GH9
  NHM04_04645 [UTF61093.1]
  NHM04_00270 [UTF60263.1]
GH9+CBM3+CBM2
  NHM04_16915 [UTF60132.1]
GH10
  NHM04_08735 [UTF58566.1]
  NHM04_08660 [UTF61847.1]
GH11
  NHM04_11125 [UTF59029.1]
GH13
  NHM04_05785 [UTF61311.1]
  NHM04_12585 [UTF59310.1]
  NHM04_16200 [UTF59992.1]
  NHM04_12590 [UTF59311.1]
GH15
  NHM04_07270 [UTF61586.1]
  NHM04_12580 [UTF59309.1]
GH16+CBM6+CBM6+CBM56
  NHM04_09225 [UTF58661.1]
GH16+GH16
  NHM04_12310 [UTF59257.1]
GH18
  NHM04_07555 [UTF61635.1]
GH20
  NHM04_11350 [UTF59071.1]
  NHM04_09880 [UTF58788.1]
  NHM04_12785 [UTF59347.1]
  NHM04_15535 [UTF59863.1]
GH23
  NHM04_00490 [UTF61935.1]
  NHM04_03885 [UTF60950.1]
  NHM04_06570 (MltF) [UTF61456.1]
GH23+CBM50+CBM50+CBM50
  NHM04_01940 [UTF60580.1]
GH27
  NHM04_09030 [UTF58625.1]
GH28
  NHM04_01070 [UTF60417.1]
  NHM04_13520 [UTF59481.1]
GH33
  NHM04_07065 [UTF61549.1]
GH42
  NHM04_01065 [UTF60416.1]
GH43
  NHM04_13170 [UTF59416.1]
  NHM04_07225 [UTF61577.1]
  NHM04_07120 [UTF61558.1]
  NHM04_17235 [UTF60194.1]
  NHM04_05680 [UTF61290.1]
  NHM04_02340 [UTF60659.1]
  NHM04_02285 [UTF60648.1]
  NHM04_11135 [UTF59030.1]
  NHM04_07125 [UTF61559.1]
GH43+CBM13
  NHM04_10800 [UTF58965.1]
  NHM04_08580 [UTF61832.1]
GH43+CBM13+CBM13
  NHM04_07105 [UTF61555.1]
GH43+CBM42
  NHM04_17135 [UTF60174.1]
GH43+CBM91
  NHM04_02205 [UTF60632.1]
  NHM04_00390 [UTF60286.1]
  NHM04_13415 [UTF59460.1]
  NHM04_00395 [UTF60287.1]
  NHM04_13425 [UTF59462.1]
GH51
  NHM04_07100 [UTF61554.1]
GH57
  NHM04_02385 [UTF60668.1]
GH67
  NHM04_11865 [UTF59171.1]
GH73
  NHM04_03135 (FlgJ) [UTF60810.1]
GH77
  NHM04_02380 (MalQ) [UTF60667.1]
GH79
  NHM04_12005 [UTF59199.1]
GH84
  NHM04_01135 [UTF60430.1]
GH94
  NHM04_16220 [UTF59996.1]
GH95
  NHM04_13490 [UTF59475.1]
  NHM04_10405 [UTF58890.1]
GH97
  NHM04_07110 [UTF61556.1]
  NHM04_08720 [UTF58563.1]
GH103
  NHM04_17105 [UTF60169.1]
  NHM04_15200 (MltB) [UTF59798.1]
GH105
  NHM04_13510 [UTF59479.1]
  NHM04_02290 [UTF60649.1]
  NHM04_17240 [UTF60195.1]
  NHM04_01080 [UTF60419.1]
GH115
  NHM04_09535 [UTF58721.1]
GH115+CE12
  NHM04_01100 [UTF60423.1]
GH130
  NHM04_09045 [UTF58628.1]
GH146
  NHM04_07220 [UTF61576.1]
GH158
  NHM04_12685 [UTF59327.1]
GH159
  NHM04_15925 [UTF59941.1]
GH186
  NHM04_06490 [UTF61440.1]
GHnc
  NHM04_07580 [UTF61640.1]
  NHM04_06520 [UTF61446.1]
  NHM04_05565 [UTF61267.1]
  NHM04_01805 (MltG) [UTF60555.1]
  NHM04_15205 [UTF59799.1]
GT1
  NHM04_06395 [UTF61423.1]
GT2
  NHM04_04795 [UTF61123.1]
  NHM04_13915 [UTF59560.1]
  NHM04_15415 [UTF61927.1]
  NHM04_14830 (fragment) [UTF59727.1]
  NHM04_15430 [UTF59842.1]
  NHM04_07760 [UTF61676.1]
  NHM04_15425 [UTF59841.1]
  NHM04_13975 [UTF59572.1]
  NHM04_06495 (MdoH) [UTF61441.1]
  NHM04_13940 [UTF59565.1]
  NHM04_15480 [UTF59852.1]
GT4
  NHM04_03250 [UTF60832.1]
  NHM04_07745 [UTF61673.1]
  NHM04_13955 [UTF59568.1]
  NHM04_13980 [UTF59573.1]
  NHM04_13960 [UTF59569.1]
GT5
  NHM04_02400 (GlgA) [UTF60671.1]
GT9
  NHM04_00295 (WaaC) [UTF60268.1]
  NHM04_07770 (WaaF) [UTF61678.1]
GT19
  NHM04_01565 (LpxB) [UTF60510.1]
GT20
  NHM04_07265 [UTF61585.1]
GT25
  NHM04_13890 [UTF59555.1]
GT28
  NHM04_14375 (MurG) [UTF61918.1]
GT30
  NHM04_13860 (WaaA) [UTF59549.1]
GT39
  NHM04_06770 [UTF61493.1]
GT51
  NHM04_05795 (MrcB) [UTF61313.1]
  NHM04_07705 [UTF61665.1]
GT81
  NHM04_16190 [UTF59990.1]
GT119
  NHM04_15195 (RodA) [UTF59797.1]
  NHM04_14370 (FtsW) [UTF59644.1]
GT121
  NHM04_07765 [UTF61677.1]
GTnc
  NHM04_10185 [UTF58849.1]
GTnc+GT2+GTnc
  NHM04_15420 (fragment) [UTF59840.1]
PL1
  NHM04_00940 [UTF60392.1]
  NHM04_13385 [UTF59454.1]
PL1+CBM35+PL1
  NHM04_15980 [UTF59950.1]
PL5
  NHM04_04730 [UTF61110.1]
  NHM04_15520 [UTF59860.1]
PL6
  NHM04_04310 [UTF61028.1]
PL7
  NHM04_04275 [UTF61021.1]
PL10
  NHM04_11400 [UTF59079.1]
  NHM04_12320 (PelA) [UTF59259.1]
  NHM04_07135 (PelA) [UTF61561.1]
PL11
  NHM04_01030 (fragment) [UTF60409.1]
PL11+CBM35
  NHM04_01045 [UTF60412.1]
PL14
  NHM04_00485 [UTF60305.1]
PL17
  NHM04_04305 [UTF61027.1]
PL26
  NHM04_01075 [UTF60418.1]
  NHM04_01095 [UTF60422.1]
PL42+GH105
  NHM04_17145 [UTF60176.1]
CE2
  NHM04_07150 [UTF61564.1]
  NHM04_16125 [UTF59977.1]
  NHM04_13845 [UTF59546.1]
CE8
  NHM04_03305 [UTF60843.1]
  NHM04_13405 [UTF59458.1]
CE9
  NHM04_06470 (NagA) [UTF61436.1]
CE11
  NHM04_14405 (LpxC) [UTF59650.1]
  NHM04_11755 (LpxC) [UTF59149.1]
CE12
  NHM04_04140 [UTF60998.1]
  NHM04_13495 [UTF59476.1]
CE12+CE12
  NHM04_01110 (fragment) [UTF60425.1]
CE15
  NHM04_17130 [UTF60173.1]
CE20
  NHM04_10850 [UTF58975.1]
AA10+CBM2
  NHM04_16910 [UTF60131.1]
AA10+CBM5
  NHM04_16600 [UTF60070.1]
  NHM04_10410 [UTF58891.1]
CBM2
  NHM04_11010 [UTF59006.1]
  NHM04_08435 [UTF61804.1]
CBM2+CBM10+GH26
  NHM04_14190 [UTF59615.1]
CBM2+CBM60+GH10
  NHM04_00070 [UTF60224.1]
CBM2+GH5
  NHM04_12690 [UTF59328.1]
  NHM04_02260 [UTF60643.1]
CBM5+CBM73+GH18
  NHM04_11115 [UTF59027.1]
CBM6+CBM6+GH16
  NHM04_13475 [UTF59472.1]
CBM10+GH26
  NHM04_09270 [UTF58670.1]
CBM13
  NHM04_11145 [UTF59032.1]
CBM13+PL3
  NHM04_17280 [UTF60203.1]
CBM15
  NHM04_09510 [UTF58716.1]
CBM32
  NHM04_11345 [UTF59070.1]
CBM32+CBM32+CBM32+CBM32+CBM32
  NHM04_13455 [UTF59468.1]
CBM32+PL7
  NHM04_04255 [UTF61017.1]
CBM41+CBM41+CBM48+GH13
  NHM04_15635 (PulA) [UTF59883.1]
CBM48+GH13
  NHM04_02395 (GlgB) [UTF60670.1]
CBM50
  NHM04_11495 [UTF59098.1]
  NHM04_16955 [UTF60139.1]
  NHM04_07480 [UTF61620.1]
CBM60
  NHM04_07210 (fragment) [UTF61878.1]
CBM73+CBM12+GH19
  NHM04_10825 [UTF58970.1]
CBM73+CBM5+CBM5
  NHM04_11000 [UTF59004.1]
CBM85+GH10
  NHM04_16215 [UTF59995.1]
CBMnc+CBM32+PL18
  NHM04_10845 [UTF58974.1]
CBMnc+CBM32+PL7
  NHM04_10840 [UTF58973.1]